Organism: Micromonospora eburnea. Proteins placed by automatic annotation (unreviewed entries).

Member. Genes: GA0070604_2664 (A0A1C6UG85)
  C-terminal L-cysteinyl-[HypE protein] + carbamoyl phosphate + ATP + H2O = C-terminal S-carboxamide-L-cysteinyl-[HypE protein] + AMP + phosphate + diphosphate + H(+) [RHEA:55636]

Pathway: [NiFe] hydrogenase maturation (protein modification) in Micromonospora eburnea.
